MapMan bin: RNA processing > organelle machinery > pre-mRNA splicing > plastidial RNA splicing > group-II intron splicing > CRS2-CAF splicing factor complexes > component CAF
Species: Oryza alta
Database: MapMan bin assignment (PLAZA 5.0)
Identifier: 16.11.4.1.1.9.2
Parent bin: RNA processing > organelle machinery > pre-mRNA splicing > plastidial RNA splicing > group-II intron splicing > CRS2-CAF splicing factor complexes

Genes assigned to this bin (3):
- GWHGAZTO002385
- GWHGAZTO002845
- GWHGAZTO054793
